DUMP biosynthesis in Cohnella thailandensis

Class: Pyrimidine metabolism. Proteins placed by automatic annotation (unreviewed entries).

Sub-pathway: dUMP from dCTP (dUTP route)
Step 2 of 2: dUTP diphosphatase (EC 3.6.1.23). Genes: dut (H7B67_21730, A0A841T2C1)
  dUTP + H2O = dUMP + diphosphate + H(+) [RHEA:10248]
